EMBL GEMs Maricaulis maris MCS10: Glutamate metabolism
Organism: Maricaulis maris MCS10
5 reactions and 8 genes.
The model file names no subsystems; reactions are grouped by the subsystem or pathway that their identifiers have in BiGG, VMH, KEGG or MetaCyc, so a group may be only a fragment of its pathway.

1. Glutamine synthetase (GLNS), EC 6.3.1.2
   ATP + L-Glutamate + Ammonium => ADP + L-Glutamine + H+ + Phosphate  (cytosol)
   Genes: WP_011643269.1

2. Glutaminase (GLUN), EC 6.3.5.5
   L-Glutamine + H2O => L-Glutamate + Ammonium  (cytosol)
   Genes: WP_011642351.1 or WP_049755769.1

3. Glutamate dehydrogenase  NAD (GLUDxi), EC 1.4.1.4
   L-Glutamate + H2O + NAD+ => 2-Oxoglutarate + H+ + NADH + Ammonium  (cytosol)
   Genes: WP_011644855.1

4. Glutamate synthase  NADH2 (GLUSx), EC 1.4.1.14
   2-Oxoglutarate + L-Glutamine + H+ + NADH => 2 L-Glutamate + NAD+  (cytosol)
   Genes: WP_011642393.1 and WP_011644928.1

5. Glutamate synthase (NADPH) (GLUSy), EC 1.4.1.13
   2-Oxoglutarate + L-Glutamine + H+ + NADPH => 2 L-Glutamate + NADP+  (cytosol)
   Genes: WP_011642242.1 and WP_083759605.1